MapMan bin: Multi-process regulation > calcium-dependent signalling > calcium sensor (CML)
Species: Brachypodium distachyon
Database: MapMan bin assignment (PLAZA 5.0)
Identifier: 27.7.2
Parent bin: Multi-process regulation > calcium-dependent signalling

Genes assigned to this bin (60):
LOC100842218 LOC100841032 LOC100835938 LOC100826115 LOC100839618 LOC100828288 LOC100824051 LOC100823858 LOC100822168 LOC100836450 LOC100839997 LOC100840608 LOC100829798 LOC100842693 LOC100844343 LOC100821971 LOC100824018 LOC100823200 LOC100823371 Bradi4g26889 LOC100845728 LOC100840235 LOC100837560 Bradi2g61156 Bradi1g06300
LOC100832481 LOC100821482 LOC100835472 LOC100843657 LOC100825219 LOC100830733 LOC100823033 LOC100829466 LOC100832489 LOC100833425 LOC100834113 LOC100837127 LOC100833790 LOC100826885 Bradi3g43032 LOC100845939 LOC100835784 LOC100826698 LOC100827610 LOC100835577 LOC100832463 LOC100830303 Bradi5g14299 LOC100836186 LOC100836092
LOC100840504 LOC100832020 LOC100833169 LOC100832182 LOC100829687 Bradi4g02480 LOC100840201 Bradi4g43212 LOC100832654 LOC100826687
